RNA biosynthesis > DNA-dependent RNA polymerase (Pol) complexes > Pol II catalytic components > subunit 1
Durio zibethinus, MapMan bin assignment (PLAZA 5.0)

Identifier: 15.1.2.1
Parent bin: RNA biosynthesis > DNA-dependent RNA polymerase (Pol) complexes > Pol II catalytic components

Genes assigned to this bin (1):
- Duzib187G1668
